A KEGG organism pathway
Organism: Parasynechococcus marenigrum (Prokaryotes > Bacteria > Cyanobacteriota > Parasynechococcus)
The steps and any description are KEGG's general ones. This genome's genes are matched to them by orthology.

Genes
SYNW1342: putative endonuclease [K10773; EC 3.2.2.-, 4.2.99.18]
SYNW0115: putative adenine glycosylase [K03575; EC 3.2.2.31]
SYNW0295: Methylpurine-DNA glycosylase (MPG) [K03652; EC 3.2.2.21]
FPG (SYNW1961): Formamidopyrimidine-DNA glycolase (FAPY-DNA glycolase) [K10563; EC 3.2.2.23, 4.2.99.18]
SYNW1173: Uracil-DNA glycosylase [K21929; EC 3.2.2.27]
SYNW1807: exodeoxyribonuclease III [K01142; EC 3.1.11.2]
SYNW1206: possible single-stranded-DNA-specific exonuclease [K07462; EC 3.1.-.-]
SYNW2389: Putative DNA ligase [K01972; EC 6.5.1.2]

Name of this pathway: Base excision repair - Parasynechococcus marenigrum
KEGG pathway syw03410
Class: Genetic Information Processing > Replication and repair
